NADH dehydrogenase in Barrientosiimonas endolithica NBRC 110608

Genome GCF_030296655.1 (Actinomycetota); 13 of 15 orthologous groups present.

- NuoB, NADH:ubiquinone oxidoreductase 20 kD subunit (chain B) or related Fe-S oxidoreductase (COG0377; EC 7.1.1.2): QUE40_RS02170 (WP_142004215.1, 184 aa), QUE40_RS02620 (WP_289232993.1, 178 aa)
  a ubiquinone + NADH + 5 H(+)(in) = a ubiquinol + NAD(+) + 4 H(+)(out)
- NuoD, NADH:ubiquinone oxidoreductase 49 kD subunit (chain D) (COG0649; EC 7.1.1.2): QUE40_RS01470 (WP_142004105.1, 388 aa)
  a ubiquinone + NADH + 5 H(+)(in) = a ubiquinol + NAD(+) + 4 H(+)(out)
- NuoK, NADH:ubiquinone oxidoreductase subunit 11 or 4L (chain K) (COG0713; EC 7.1.1.2): QUE40_RS02215 (WP_142004222.1, 99 aa), QUE40_RS02645 (WP_142004288.1, 102 aa)
  a ubiquinone + NADH + 5 H(+)(in) = a ubiquinol + NAD(+) + 4 H(+)(out)
- NuoA, NADH:ubiquinone oxidoreductase subunit 3 (chain A) (COG0838; EC 7.1.1.2): QUE40_RS02165 (WP_142007346.1, 121 aa), QUE40_RS02615 (WP_289232243.1, 124 aa)
  a ubiquinone + NADH + 5 H(+)(in) = a ubiquinol + NAD(+) + 4 H(+)(out)
- NuoJ, NADH:ubiquinone oxidoreductase subunit 6 (chain J) (COG0839; EC 7.1.1.2): QUE40_RS02210 (WP_289232187.1, 274 aa), QUE40_RS02640 (WP_289232247.1, 176 aa)
  a ubiquinone + NADH + 5 H(+)(in) = a ubiquinol + NAD(+) + 4 H(+)(out)
- NuoC, NADH:ubiquinone oxidoreductase 27 kD subunit (chain C) (COG0852; EC 7.1.1.2): QUE40_RS02625 (WP_289232244.1, 174 aa)
  a ubiquinone + NADH + 5 H(+)(in) = a ubiquinol + NAD(+) + 4 H(+)(out)
- NuoH, NADH:ubiquinone oxidoreductase subunit 1 (chain H) (COG1005; EC 7.1.1.2): QUE40_RS02630 (WP_289232245.1, 318 aa)
  a ubiquinone + NADH + 5 H(+)(in) = a ubiquinol + NAD(+) + 4 H(+)(out)
- NuoN, NADH:ubiquinone oxidoreductase subunit 2 (chain N) (COG1007; EC 7.1.1.2): QUE40_RS02660 (WP_289232249.1, 569 aa)
  a ubiquinone + NADH + 5 H(+)(in) = a ubiquinol + NAD(+) + 4 H(+)(out)
- NuoM, NADH:ubiquinone oxidoreductase subunit 4 (chain M) (COG1008; EC 7.1.1.2): QUE40_RS02225 (WP_289232188.1, 517 aa), QUE40_RS02655 (WP_289232994.1, 505 aa)
  a ubiquinone + NADH + 5 H(+)(in) = a ubiquinol + NAD(+) + 4 H(+)(out)
- NuoL, Membrane H+-translocase/NADH:ubiquinone oxidoreductase subunit 5 (chain L)/Multisubunit Na+/H+ antiporter, MnhA subunit (COG1009; EC 7.1.1.2): QUE40_RS02220 (WP_289232989.1, 650 aa), QUE40_RS02650 (WP_289232248.1, 667 aa), QUE40_RS14420 (WP_289231380.1, 369 aa)
  a ubiquinone + NADH + 5 H(+)(in) = a ubiquinol + NAD(+) + 4 H(+)(out)
- NuoI, Formate hydrogenlyase subunit 6/NADH:ubiquinone oxidoreductase 23 kD subunit (chain I) (COG1143; EC 7.1.1.2): QUE40_RS02205 (WP_142007348.1, 223 aa), QUE40_RS02635 (WP_289232246.1, 212 aa)
  a ubiquinone + NADH + 5 H(+)(in) = a ubiquinol + NAD(+) + 4 H(+)(out)
- NuoF, NADH:ubiquinone oxidoreductase, NADH-binding 51 kD subunit (chain F) (COG1894; EC 7.1.1.2): QUE40_RS02190 (WP_289232186.1, 445 aa)
  a ubiquinone + NADH + 5 H(+)(in) = a ubiquinol + NAD(+) + 4 H(+)(out)
- NuoE, NADH:ubiquinone oxidoreductase 24 kD subunit (chain E) (COG1905; EC 7.1.1.2): QUE40_RS02185 (WP_289232185.1, 296 aa)
  a ubiquinone + NADH + 5 H(+)(in) = a ubiquinol + NAD(+) + 4 H(+)(out)
Not found in this genome: NuoG (COG1034), NDUFA12 (COG3761)
